# Cardiac muscle contraction - Nothoprocta perdicaria (Chilean tinamou)
KEGG pathway npd04260
Organism: Nothoprocta perdicaria (Chilean tinamou) (Eukaryotes > Animals > Birds > Palaeognathae)
The steps and any description are KEGG's general ones. This genome's genes are matched to them by orthology.
Class: Organismal Systems > Circulatory system

## Interactions and regulation (reference wiring, genes placed by orthology)
  Key: -> activation, -| inhibition, => induced expression, =| repressed expression, --- binding, -+- dissociation, ..> indirect effect, -/- lost interaction, ... state change.
  the complex of ASPH + RYR2 --- CASQ2
  Calcium cation --- TNNC1
  TNNC1 --- TNNT2
  TNNT2 --- TPM1 group (TPM1, TPM3, TPM2, TPM4)
  TPM1 group --- ACTC1/112943475 [ACTC1]
  ACTC1/112943475 [ACTC1] --- MYL2 group (MYL2, MYL3, MYL4, 112956103 [MYH6_7])
  Calcium cation -+- TNNC1
  TNNT2 --- TNNC1
  ACTC1/112943475 [ACTC1] -+- MYL2 group

## Genes
  112949866: cytochrome b-c1 complex subunit Rieske, mitochondrial [K00411; EC 7.1.1.8]
  CYTB (62676488): cytochrome b [K00412]
  112959867: ubiquinol-cytochrome c reductase core subunit 2 [K00415]
  112959473: ubiquinol-cytochrome c reductase subunit 6 [K00416]
  112956496: ubiquinol-cytochrome c reductase subunit 7 [K00417]
  112953141: ubiquinol-cytochrome c reductase subunit 8 [K00418]
  112947980: ubiquinol-cytochrome c reductase subunit 9 [K00419]
  ASPH (112944779): aspartyl/asparaginyl beta-hydroxylase isoform X1 [K00476; EC 1.14.11.16]
  112955223: sodium/potassium-transporting ATPase subunit alpha-2-like [K01539; EC 7.2.2.13]
  ATP1A1 (112956869): sodium/potassium-transporting ATPase subunit alpha-1 [K01539; EC 7.2.2.13]
  ATP1B4 (112947007): protein ATP1B4 [K01540]
  ATP1B3 (112947896): sodium/potassium-transporting ATPase subunit beta-3 [K01540]
  ATP1B1 (112951687): sodium/potassium-transporting ATPase subunit beta-1 [K01540]
  COX1 (62676485): cytochrome c oxidase subunit I [K02256; EC 7.1.1.9]
  COX2 (62676487): cytochrome c oxidase subunit II [K02261]
  COX3 (62676469): cytochrome c oxidase subunit III [K02262]
  112949865: cytochrome c oxidase subunit 4 [K02263]
  112958688: cytochrome c oxidase subunit 5a [K02264]
  112945775: cytochrome c oxidase subunit 6a [K02266]
  112959281: cytochrome c oxidase subunit 6b [K02267]
  112956530: cytochrome c oxidase subunit 6c [K02268]
  112947064: cytochrome c oxidase subunit 7b [K02271]
  112945620: cytochrome c oxidase subunit 7c [K02272]
  CACNA1D (112953071): voltage-dependent L-type calcium channel subunit alpha-1D isoform X1 [K04851]
  CACNA1S (112959119): voltage-dependent L-type calcium channel subunit alpha-1S [K04857]
  CACNA2D1 (112958375): voltage-dependent calcium channel subunit alpha-2/delta-1 isoform X1 [K04858]
  CACNA2D2 (112953054): voltage-dependent calcium channel subunit alpha-2/delta-2 [K04859]
  CACNA2D3 (112953042): voltage-dependent calcium channel subunit alpha-2/delta-3 isoform X1 [K04860]
  CACNA2D4 (112958338): voltage-dependent calcium channel subunit alpha-2/delta-4 [K04861]
  CACNB1 (112960203): voltage-dependent L-type calcium channel subunit beta-1 [K04862]
  CACNB2 (112947361): voltage-dependent L-type calcium channel subunit beta-2 isoform X1 [K04863]
  CACNB3 (112950313): voltage-dependent L-type calcium channel subunit beta-3 [K04864]
  CACNB4 (112946348): voltage-dependent L-type calcium channel subunit beta-4 isoform X1 [K04865]
  CACNG1 (112953766): voltage-dependent calcium channel gamma-1 subunit [K04866]
  CACNG2 (112958443): voltage-dependent calcium channel gamma-2 subunit isoform X1 [K04867]
  CACNG3 (112959945): voltage-dependent calcium channel gamma-3 subunit [K04868]
  CACNG4 (112953764): voltage-dependent calcium channel gamma-4 subunit [K04869]
  CACNG5 (112953768): voltage-dependent calcium channel gamma-5 subunit [K04870]
  RYR2 (112945710): LOW QUALITY PROTEIN: ryanodine receptor 2 [K04962]
  SLC9A1 (112950848): sodium/hydrogen exchanger 1 [K05742]
  112946700: solute carrier family 8 (sodium/calcium exchanger) [K05849]
  SLC8A1 (112951354): solute carrier family 8 (sodium/calcium exchanger) [K05849]
  ATP2A2 (112945874): sarcoplasmic/endoplasmic reticulum calcium ATPase 2 [K05853; EC 7.2.2.10]
  ATP2A3 (112956683): sarcoplasmic/endoplasmic reticulum calcium ATPase 3 isoform X1 [K05853; EC 7.2.2.10]
  TNNC1 (112953043): troponin C, slow skeletal and cardiac muscles [K05865]
  TPM3 (112950612): tropomyosin alpha-3 chain isoform X1 [K09290]
  TPM2 (112952184): tropomyosin beta chain isoform X1 [K09290]
  MYL2 (112949409): LOW QUALITY PROTEIN: myosin regulatory light chain 2, ventricular/cardiac muscle isoform [K10351]
  TPM1 (112958981): tropomyosin alpha-1 chain isoform X1 [K10373]
  TPM4 (112943895): tropomyosin alpha-4 chain [K10375]
  SLC9A7 (112943126): solute carrier family 9 (sodium/hydrogen exchanger), member 6/7 [K12041]
  SLC9A6 (112947005): solute carrier family 9 (sodium/hydrogen exchanger), member 6/7 [K12041]
  TNNT2 (112959216): troponin T, cardiac muscle [K12045]
  112943475: actin, aortic smooth muscle-like isoform X1 [K12314]
  ACTC1 (112958082): actin, alpha cardiac muscle 1 [K12314]
  MYL3 (112947561): myosin light chain 3 [K12749]
  MYL4 (112960264): myosin light chain 4 [K12750]
  112956103: myosin heavy chain 6/7 [K17751]
  CASQ2 (112956872): calsequestrin 2 [K23445]
